Organism: Estrella lausannensis. Proteins placed by automatic annotation (unreviewed entries).

Member: phosphate acyltransferase (EC 2.3.1.274). Genes: plsX (ELAC_0530, A0A0H5E3U1)
  a fatty acyl-[ACP] + phosphate = an acyl phosphate + holo-[ACP] [RHEA:42292]

Pathway: phospholipid metabolism (lipid metabolism) in Estrella lausannensis.
